# Alanine, aspartate and glutamate metabolism - Nestor notabilis (Kea)
KEGG pathway nnt00250
Organism: Nestor notabilis (Kea) (Eukaryotes > Animals > Birds > Psittaciformes)
The steps and any description are KEGG's general ones. This genome's genes are matched to them by orthology.
Class: Metabolism > Amino acid metabolism

[GABA (gamma-Aminobutyrate) shunt (module M00027, complete in this genome)]
Step 1: L-Glutamate => 4-Aminobutanoate. L-Glutamate <=> 4-Aminobutanoate + CO2 (R00261, EC 4.1.1.15). Catalysed by glutamate decarboxylase: GAD2 (104400133), GAD1 (104409337).
Step 2: 4-Aminobutanoate <=> Succinate semialdehyde. 4-Aminobutanoate + 2-Oxoglutarate <=> Succinate semialdehyde + L-Glutamate (R01648, EC 2.6.1.19). Catalysed by 4-aminobutyrate aminotransferase / (S)-3-amino-2-methylpropionate transaminase: ABAT (104410306).
Step 3: Succinate semialdehyde => Succinate. Succinate semialdehyde + NAD+ + H2O <=> Succinate + NADH + H+ (R00713, EC 1.2.1.24). Catalysed by succinate-semialdehyde dehydrogenase: ALDH5A1 (104402068).

[Further reactions]
* L-Glutamate <=> Ammonia + 2-Oxoglutarate. L-Glutamate + NAD+ + H2O <=> 2-Oxoglutarate + Ammonia + NADH + H+ (R00243, EC 1.4.1.3). Catalysed by glutamate dehydrogenase (NAD(P)+): 104405210.
* L-Glutamate <=> Ammonia + 2-Oxoglutarate. L-Glutamate + NADP+ + H2O <=> 2-Oxoglutarate + Ammonia + NADPH + H+ (R00248, EC 1.4.1.3). Catalysed by glutamate dehydrogenase (NAD(P)+): 104405210.
* L-Glutamate => L-Glutamine. ATP + L-Glutamate + Ammonia <=> ADP + Orthophosphate + L-Glutamine (R00253, EC 6.3.1.2). Catalysed by glutamine synthetase: GLUL (104406935), 104413085.
* L-Glutamine => Ammonia + L-Glutamate. L-Glutamine + H2O <=> L-Glutamate + Ammonia (R00256, EC 3.5.1.2, 6.3.5.5). Catalysed by glutaminase: 104413422; carbamoyl-phosphate synthase / aspartate carbamoyltransferase / dihydroorotase: CAD (104404545).
* Ammonia => Carbamoyl phosphate. 2 ATP + Ammonia + CO2 + H2O <=> 2 ADP + Orthophosphate + Carbamoyl phosphate (R00149, EC 6.3.4.16). Catalysed by carbamoyl-phosphate synthase (ammonia): CPS1 (104405431).
* L-Glutamine => Carbamoyl phosphate. 2 ATP + L-Glutamine + HCO3- + H2O <=> 2 ADP + Orthophosphate + L-Glutamate + Carbamoyl phosphate (R00575, EC 6.3.5.5). Catalysed by carbamoyl-phosphate synthase / aspartate carbamoyltransferase / dihydroorotase: CAD.
* 2-Oxoglutaramate => 2-Oxoglutarate. 2-Oxoglutaramate + H2O <=> 2-Oxoglutarate + Ammonia (R00269, EC 3.5.1.3). Catalysed by omega-amidase: NIT2 (104400142).
* L-Glutamine => D-Glucosamine 6-phosphate. L-Glutamine + D-Fructose 6-phosphate <=> L-Glutamate + D-Glucosamine 6-phosphate (R00768, EC 2.6.1.16). Catalysed by glutamine---fructose-6-phosphate transaminase (isomerizing): GFPT1 (104409588), GFPT2 (104411404).
* L-Glutamine => 5-Phosphoribosylamine. 5-Phosphoribosylamine + Diphosphate + L-Glutamate <=> L-Glutamine + 5-Phospho-alpha-D-ribose 1-diphosphate + H2O (R01072, EC 2.4.2.14). Catalysed by amidophosphoribosyltransferase: PPAT (104404390).
* (S)-1-Pyrroline-5-carboxylate <=> L-Glutamate. (S)-1-Pyrroline-5-carboxylate + NAD+ + 2 H2O <=> L-Glutamate + NADH + H+ (R00707, EC 1.2.1.88). Catalysed by 1-pyrroline-5-carboxylate dehydrogenase: ALDH4A1 (104402667).
* (S)-1-Pyrroline-5-carboxylate <=> L-Glutamate. (S)-1-Pyrroline-5-carboxylate + NADP+ + 2 H2O <=> L-Glutamate + NADPH + H+ (R00708, EC 1.2.1.88). Catalysed by 1-pyrroline-5-carboxylate dehydrogenase: ALDH4A1.
* Citrate => beta-Citryl-L-glutamate. ATP + Citrate + L-Glutamate <=> ADP + Orthophosphate + beta-Citryl-L-glutamate (R10677, EC 6.3.1.17). Catalysed by beta-citrylglutamate/N-acetylaspartylglutamate synthase: RIMKLB (104411662).
* L-Alanine <=> Pyruvate. L-Alanine + 2-Oxoglutarate <=> Pyruvate + L-Glutamate (R00258, EC 2.6.1.2). Catalysed by alanine transaminase: GPT2 (104407801).
* L-Alanine => Pyruvate. L-Alanine + Glyoxylate <=> Pyruvate + Glycine (R00369, EC 2.6.1.44). Catalysed by alanine-glyoxylate transaminase / (R)-3-amino-2-methylpropionate-pyruvate transaminase: AGXT2 (104413658); alanine-glyoxylate transaminase / serine-glyoxylate transaminase / serine-pyruvate transaminase: AGXT (104404711).
* 2-Oxosuccinamate => Oxaloacetate. 2-Oxosuccinamate + H2O <=> Oxaloacetate + Ammonia (R00348, EC 3.5.1.3). Catalysed by omega-amidase: NIT2.
* L-Aspartate <=> Oxaloacetate. L-Aspartate + 2-Oxoglutarate <=> Oxaloacetate + L-Glutamate (R00355, EC 2.6.1.1). Catalysed by aspartate aminotransferase, cytoplasmic: GOT1 (104407823); aspartate aminotransferase, mitochondrial: GOT2 (104400026).
* L-Aspartate => Oxaloacetate. L-Aspartate + H2O + Oxygen <=> Oxaloacetate + Ammonia + Hydrogen peroxide (R00357, EC 1.4.3.2). Catalysed by L-amino-acid oxidase: IL4I1 (104410174).
* D-Aspartate => Oxaloacetate. D-Aspartate + H2O + Oxygen <=> Oxaloacetate + Ammonia + Hydrogen peroxide (R00359, EC 1.4.3.1). Catalysed by D-aspartate oxidase: DDO (104413616).
* L-Asparagine => L-Aspartate. L-Asparagine + H2O <=> L-Aspartate + Ammonia (R00485, EC 3.5.1.1). Catalysed by L-asparaginase / beta-aspartyl-peptidase: ASRGL1 (104399985).
* L-Aspartate => N-Acetyl-L-aspartate. Acetyl-CoA + L-Aspartate <=> CoA + N-Acetyl-L-aspartate (R00487, EC 2.3.1.17). Catalysed by aspartate N-acetyltransferase: ASPNAT (104412368).
* N-Acetyl-L-aspartate => L-Aspartate. N-Acetyl-L-aspartate + H2O <=> Acetate + L-Aspartate (R00488, EC 3.5.1.15). Catalysed by aspartoacylase: ASPA (104402456).
* L-Aspartate <=> L-Asparagine. ATP + L-Aspartate + L-Glutamine + H2O <=> AMP + Diphosphate + L-Asparagine + L-Glutamate (R00578, EC 6.3.5.4). Catalysed by asparagine synthase (glutamine-hydrolysing): ASNS (104406326).
* L-Aspartate => N6-(1,2-Dicarboxyethyl)-AMP. GTP + IMP + L-Aspartate <=> GDP + Orthophosphate + N6-(1,2-Dicarboxyethyl)-AMP (R01135, EC 6.3.4.4). Catalysed by adenylosuccinate synthase: ADSS1 (104399080).
* N6-(1,2-Dicarboxyethyl)-AMP => Fumarate. N6-(1,2-Dicarboxyethyl)-AMP <=> Fumarate + AMP (R01083, EC 4.3.2.2). Catalysed by adenylosuccinate lyase: ADSL (104399704).
* L-Aspartate => N-Carbamoyl-L-aspartate. Carbamoyl phosphate + L-Aspartate <=> Orthophosphate + N-Carbamoyl-L-aspartate (R01397, EC 2.1.3.2). Catalysed by carbamoyl-phosphate synthase / aspartate carbamoyltransferase / dihydroorotase: CAD.
* L-Aspartate => N-(L-Arginino)succinate. ATP + L-Citrulline + L-Aspartate <=> AMP + Diphosphate + N-(L-Arginino)succinate (R01954, EC 6.3.4.5). Catalysed by argininosuccinate synthase: ASS1 (104404218).
* N-Acetyl-L-aspartate => N-Acetylaspartylglutamate. ATP + N-Acetyl-L-aspartate + L-Glutamate <=> ADP + Orthophosphate + N-Acetylaspartylglutamate (R10678, EC 6.3.2.41). Catalysed by beta-citrylglutamate/N-acetylaspartylglutamate synthase: RIMKLB.
* N-Acetylaspartylglutamate => N-Acetyl-L-aspartate. N-Acetylaspartylglutamate + H2O <=> N-Acetyl-L-aspartate + L-Glutamate (R10687, EC 3.4.17.21). Catalysed by glutamate carboxypeptidase II (folate hydrolase 1): 104408916.
* N-Acetylaspartylglutamylglutamate => N-Acetylaspartylglutamate. N-Acetylaspartylglutamylglutamate + H2O <=> N-Acetylaspartylglutamate + L-Glutamate (R10688, EC 3.4.17.21). Catalysed by glutamate carboxypeptidase II (folate hydrolase 1): 104408916.

[Modules complete in this genome]
* GABA (gamma-Aminobutyrate) shunt (M00027)
